Chorismate biosynthesis in Streptomyces paludis

Class: Metabolic intermediate biosynthesis. Proteins placed by automatic annotation (unreviewed entries).

Sub-pathway: chorismate from D-erythrose 4-phosphate and phosphoenolpyruvate
Step 1 of 7: 3-deoxy-7-phosphoheptulonate synthase (EC 2.5.1.54). Genes: DVK44_06525 (A0A345HL30), DVK44_32305 (A0A345HY49)
  D-erythrose 4-phosphate + phosphoenolpyruvate + H2O = 7-phospho-2-dehydro-3-deoxy-D-arabino-heptonate + phosphate [RHEA:14717]
Step 2 of 7: 3-dehydroquinate synthase (EC 4.2.3.4). Genes: aroB (DVK44_03305, A0A345HJJ7)
  7-phospho-2-dehydro-3-deoxy-D-arabino-heptonate = 3-dehydroquinate + phosphate [RHEA:21968]
Step 3 of 7: 3-dehydroquinate dehydratase (EC 4.2.1.10). Genes: aroQ (DVK44_19065, A0A345HRS9)
  3-dehydroquinate = 3-dehydroshikimate + H2O [RHEA:21096]
Step 4 of 7: shikimate dehydrogenase (NADP(+)) (EC 1.1.1.25). Genes: aroE (DVK44_30730, A0A345I234)
  shikimate + NADP(+) = 3-dehydroshikimate + NADPH + H(+) [RHEA:17737]
Step 5 of 7: shikimate kinase (EC 2.7.1.71). Genes: aroK (DVK44_03310, A0A345HJJ8)
  shikimate + ATP = 3-phosphoshikimate + ADP + H(+) [RHEA:13121]
Step 6 of 7: 3-phosphoshikimate 1-carboxyvinyltransferase (EC 2.5.1.19). Genes: aroA (DVK44_17990, A0A345HRB2), aroA (DVK44_23630, A0A345HTY8), aroA (DVK44_27500, A0A345HVS2)
  3-phosphoshikimate + phosphoenolpyruvate = 5-O-(1-carboxyvinyl)-3-phosphoshikimate + phosphate [RHEA:21256]
Step 7 of 7: chorismate synthase (EC 4.2.3.5). Genes: aroC (DVK44_03315, A0A345HJJ9)
  5-O-(1-carboxyvinyl)-3-phosphoshikimate = chorismate + phosphate [RHEA:21020]
